A KEGG organism pathway
Organism: Zerene cesonia (dogface butterfly) (Eukaryotes > Animals > Insects > Lepidoptera)
The steps and any description are KEGG's general ones. This genome's genes are matched to them by orthology.

## Reactions
- (Glc)3 (GlcNAc)2 (Man)9 (PP-Dol)1 + Protein asparagine => Dolichyl diphosphate + (Glc)3 (GlcNAc)2 (Man)9 (Asn)1. Protein asparagine + G00008 <=> Dolichyl diphosphate + G00009 (R05976, EC 2.4.99.18). Catalysed by dolichyl-diphosphooligosaccharide---protein glycosyltransferase subunit 4: 119831757; dolichyl-diphosphooligosaccharide---protein glycosyltransferase: Stt3B (119828417), Stt3A (119829921); dolichyl-diphosphooligosaccharide---protein glycosyltransferase subunit 2 (ribophorin II): OstDelta (119829555); dolichyl-diphosphooligosaccharide---protein glycosyltransferase subunit DAD1/OST2: Dad1 (119831706); dolichyl-diphosphooligosaccharide---protein glycosyltransferase subunit DDOST/WBP1: Ost48 (119835088); dolichyl-diphosphooligosaccharide---protein glycosyltransferase subunit MAGT1/TUSC3: Ostgamma (119833222); oligosaccharyltransferase complex subunit OSTC: 119840468; transmembrane protein 258: kud (119836993); dolichyl-diphosphooligosaccharide--protein glycosyltransferase subunit KCP2: 119829785.
- (GlcNAc)2 (Man)9 (Asn)1 => (GlcNAc)2 (Man)8 (Asn)1. H2O + G00011 <=> D-Mannose + G10694 (R06722, EC 3.2.1.209). Catalysed by endoplasmic reticulum Man9GlcNAc2 1,2-alpha-mannosidase: alpha-Man-Ib (119835478).
- (GlcNAc)2 (Man)8 (Asn)1 => (GlcNAc)2 (Man)5 (Asn)1. G10694 + 3 H2O <=> G00012 + 3 D-Mannose (R12479, EC 3.2.1.113). Catalysed by mannosyl-oligosaccharide alpha-1,2-mannosidase: alpha-Man-Ia (119840358).
- (GlcNAc)2 (Man)5 (Asn)1 => (GlcNAc)3 (Man)5 (Asn)1. UDP-N-acetyl-D-glucosamine + G00012 <=> UDP + G00013 (R05983, EC 2.4.1.101). Catalysed by alpha-1,3-mannosyl-glycoprotein beta-1,2-N-acetylglucosaminyltransferase: gly (119836521).
- (GlcNAc)3 (Man)5 (Asn)1 => (GlcNAc)3 (Man)3 (Asn)1. G00013 + 2 H2O <=> G00014 + 2 alpha-D-Mannose (R05984, EC 3.2.1.114). Catalysed by alpha-mannosidase II: alpha-Man-IIa (119828502).
- (GlcNAc)3 (Man)3 (Asn)1 => (GlcNAc)4 (Man)3 (Asn)1. UDP-N-acetyl-D-glucosamine + G00014 <=> UDP + G00015 (R05985, EC 2.4.1.143). Catalysed by alpha-1,6-mannosyl-glycoprotein beta-1,2-N-acetylglucosaminyltransferase: 119832405, Mgat2 (119838442).
- (GlcNAc)4 (Man)3 (Asn)1 => Core fucose. GDP-L-fucose + G00015 <=> GDP + Core fucose (R05988, EC 2.4.1.68). Catalysed by glycoprotein 6-alpha-L-fucosyltransferase: FucT6 (119833033).
- (GlcNAc)4 (Man)3 (Xyl)1 (Asn)1 => (GlcNAc)4 (LFuc)1 (Man)3 (Xyl)1 (Asn)1. GDP-L-fucose + G00179 <=> GDP + G13056 (R09318, EC 2.4.1.214). Catalysed by glycoprotein 3-alpha-L-fucosyltransferase: FucTA (119829157).
- (GlcNAc)3 (Man)3 (Asn)1 => (GlcNAc)3 (LFuc)1 (Man)3 (Asn)1. GDP-L-fucose + G00014 <=> GDP + G10770 (R09319, EC 2.4.1.68). Catalysed by glycoprotein 6-alpha-L-fucosyltransferase: FucT6.
- (Gal)1 (GlcNAc)3 (LFuc)1 (Man)3 (Asn)1 => (Gal)1 (GlcNAc)2 (LFuc)1 (Man)3 (Asn)1. G13057 + H2O <=> N-Acetyl-D-glucosamine + G13058 (R09323, EC 3.2.1.52). Catalysed by hexosaminidase: 119832718, 119837847.
- (Gal)1 (GlcNAc)2 (LFuc)1 (Man)3 (Asn)1 => (Gal)1 (GlcNAc)2 (LFuc)2 (Man)3 (Asn)1. GDP-L-fucose + G13058 <=> GDP + G13059 (R09324, EC 2.4.1.-). Catalysed by alpha-1,3-fucosyltransferase: 119832507, 119832617, 119835503, 119837279, 119837280, 119837442, 119839149, 119839170, 119839776.
- (GlcNAc)3 (LFuc)1 (Man)3 (Asn)1 => (GlcNAc)3 (LFuc)2 (Man)3. GDP-L-fucose + G10770 <=> GDP + G05477 (R11318, EC 2.4.1.214). Catalysed by glycoprotein 3-alpha-L-fucosyltransferase: FucTA.
- (GlcNAc)3 (LFuc)2 (Man)3 => (GlcNAc)2 (LFuc)2 (Man)3 (Asn)1. G05477 + H2O <=> G10920 + N-Acetyl-D-glucosamine (R11317, EC 3.2.1.52). Catalysed by beta-hexosaminidase Fdl: 119831988, FDL (119832005), 119835939.
- UDP-N-acetyl-D-glucosamine + N-Acetyl-D-glucosaminyldiphosphodolichol <=> UDP + N,N'-Chitobiosyldiphosphodolichol (R05970, EC 2.4.1.141). Catalysed by beta-1,4-N-acetylglucosaminyltransferase: Alg13 (119833808); beta-1,4-N-acetylglucosaminyltransferase: Alg14 (119832699).
- GDP-D-mannose + N,N'-Chitobiosyldiphosphodolichol <=> GDP + G00003 (R05972, EC 2.4.1.142). Catalysed by beta-1,4-mannosyltransferase: Alg1 (119840838).
- GDP-D-mannose + G00003 <=> GDP + G00004 (R05973, EC 2.4.1.132). Catalysed by alpha-1,3/alpha-1,6-mannosyltransferase: Alg2 (119828916).
- UDP-N-acetyl-D-glucosamine + G00015 <=> UDP + G00020 (R05987, EC 2.4.1.145). Catalysed by alpha-1,3-mannosylglycoprotein beta-1,4-N-acetylglucosaminyltransferase A/B: 119835707.
- G00005 + GDP-D-mannose <=> G10526 + GDP (R06127, EC 2.4.1.131). Catalysed by alpha-1,2-mannosyltransferase: Alg11 (119837343).
- G10526 + GDP-D-mannose <=> G00006 + GDP (R06128, EC 2.4.1.131). Catalysed by alpha-1,2-mannosyltransferase: Alg11.
- GDP-D-mannose + G00004 <=> GDP + G00005 (R06238, EC 2.4.1.257). Catalysed by alpha-1,3/alpha-1,6-mannosyltransferase: Alg2.
- Dolichyl phosphate D-mannose + G00006 <=> Dolichyl phosphate + G10595 (R06258, EC 2.4.1.258). Catalysed by alpha-1,3-mannosyltransferase: Alg3 (119830376).
- Dolichyl phosphate D-mannose + G10596 <=> Dolichyl phosphate + G10597 (R06260, EC 2.4.1.260). Catalysed by alpha-1,6-mannosyltransferase: Alg12 (119828467), 119828764.
- Dolichyl phosphate D-mannose + G10597 <=> Dolichyl phosphate + G00007 (R06261, EC 2.4.1.261). Catalysed by alpha-1,2-mannosyltransferase: Alg9 (119830324).

## Interactions and regulation (reference wiring, genes placed by orthology)
- Key: -> activation, -| inhibition, => induced expression, =| repressed expression, --- binding, -+- dissociation, ..> indirect effect, -/- lost interaction, ... state change.
- alpha-Man-Ib is linked to alpha-Man-Ia (relation type not given)
- alpha-Man-Ia is linked to gly (relation type not given)
- gly is linked to alpha-Man-IIa (relation type not given)
- alpha-Man-IIa is linked to Mgat2/119832405 [MGAT2] (relation type not given)
- FucTA is linked to Hexo2/Hexo1/119832040 [HEXA_B] (relation type not given)

## Other genes on the map
- Hexo2 (119828363): chitooligosaccharidolytic beta-N-acetylglucosaminidase [K12373; EC 3.2.1.52]
- 119832040: beta-hexosaminidase subunit beta-like [K12373; EC 3.2.1.52]
- Hexo1 (119834195): chitooligosaccharidolytic beta-N-acetylglucosaminidase [K12373; EC 3.2.1.52]

This pathway is Various types of N-glycan biosynthesis - Zerene cesonia (dogface butterfly).
KEGG pathway zce00513
Class: Metabolism > Glycan biosynthesis and metabolism
